Biotin biosynthesis in Paraburkholderia phymatum STM815

Class: Cofactor biosynthesis. Proteins placed by automatic annotation (unreviewed entries).

Sub-pathway: 7,8-diaminononanoate from 8-amino-7-oxononanoate (SAM route)
Step 1 of 1: adenosylmethionine--8-amino-7-oxononanoate transaminase (EC 2.6.1.62). Genes: bioA (Bphy_0173, B2JKH7)
  (8S)-8-amino-7-oxononanoate + S-adenosyl-L-methionine = S-adenosyl-4-methylsulfanyl-2-oxobutanoate + (7R,8S)-7,8-diammoniononanoate [RHEA:16861]

Not placed at a step:
Member: malonyl-[acyl-carrier protein] O-methyltransferase (EC 2.1.1.197). Genes: bioC (Bphy_0274, B2JCA3)
  malonyl-[ACP] + S-adenosyl-L-methionine = malonyl-[ACP] methyl ester + S-adenosyl-L-homocysteine [RHEA:17105]
